Regulon: Peinf101Scf00898g01016 targets
Species: Petunia inflata
Database: PlantRegMap
Method: promoter scan with the factor's binding motif, no further support

Genes with the motif in their promoter (553):
Peinf101Ctg12843569g00001, Peinf101Scf01947g01057, Peinf101Scf00816g03022, Peinf101Scf04736g01017, Peinf101Scf04211g00004, Peinf101Scf00559g12002, Peinf101Scf00276g06014, Peinf101Scf00047g03004, Peinf101Scf00497g03003, Peinf101Scf00185g04019, Peinf101Scf03221g00021, Peinf101Scf00925g08015, Peinf101Scf00357g11021, Peinf101Scf18306g00007, Peinf101Ctg13516652g00001, Peinf101Scf00898g05055, Peinf101Scf01972g00013, Peinf101Scf07386g00014, Peinf101Scf00146g11024, Peinf101Scf02602g02034, Peinf101Ctg13029899t00001, Peinf101Scf00820g01015, Peinf101Scf00537g15010, Peinf101Scf01192g05007, Peinf101Scf01134g06001,
Peinf101Scf01329t04001, Peinf101Ctg13777724g00004, Peinf101Scf01329g09016, Peinf101Scf00131t11001, Peinf101Scf00118g00003, Peinf101Scf10332g00003, Peinf101Scf00236g18012, Peinf101Scf00022g02026, Peinf101Scf01503g01021, Peinf101Scf02093g04016, Peinf101Scf00078g03001, Peinf101Scf00426g04012, Peinf101Scf00633g01019, Peinf101Scf01537g01004, Peinf101Scf01192t09001, Peinf101Scf01139g04001, Peinf101Scf03823g00003, Peinf101Scf00415g14016, Peinf101Scf00214g03023, Peinf101Ctg12767367g00002, Peinf101Scf01318g01004, Peinf101Scf00434g11042, Peinf101Scf00442g06066, Peinf101Scf03125g00009, Peinf101Ctg13815735g00008,
Peinf101Scf00857g02027, Peinf101Scf04369g00015, Peinf101Scf00447g04018, Peinf101Scf00439g01018, Peinf101Scf05774g00011, Peinf101Scf00926g03010, Peinf101Scf00373g09022, Peinf101Scf00567g02053, Peinf101Scf00526g04016, Peinf101Scf00359g06035, Peinf101Scf00447g04020, Peinf101Scf01889g16028, Peinf101Scf02502g04040, Peinf101Scf00190g01009, Peinf101Scf00295g00002, Peinf101Scf00797g00012, Peinf101Scf00500g10031, Peinf101Scf00015g00001, Peinf101Ctg13487226g00004, Peinf101Scf00439g02012, Peinf101Scf00055g07003, Peinf101Scf00287g04016, Peinf101Scf00073g05002, Peinf101Scf00114g07011, Peinf101Scf00962g26063,
Peinf101Scf00148g00021, Peinf101Scf00056g11020, Peinf101Scf00183g01010, Peinf101Scf02312g01032, Peinf101Scf00441g07012, Peinf101Scf00970g04001, Peinf101Scf20573g00006, Peinf101Scf00650g18019, Peinf101Scf00579g00016, Peinf101Scf00645g05019, Peinf101Scf01734g05028, Peinf101Scf01050g03013, Peinf101Scf00339g06026, Peinf101Scf01740g00004, Peinf101Scf00546g02004, Peinf101Scf00071g22008, Peinf101Scf00438g00002, Peinf101Scf00746g08004, Peinf101Scf01574g02001, Peinf101Scf00049g03019, Peinf101Scf00962g23038, Peinf101Scf01878g05023, Peinf101Scf12583g00007, Peinf101Scf00030g02009, Peinf101Scf00022g03020,
Peinf101Scf01605g05009, Peinf101Ctg13560274g00001, Peinf101Scf01180g02001, Peinf101Scf16531g00001, Peinf101Ctg13270966g00001, Peinf101Scf00037g09002, Peinf101Scf00394g01001, Peinf101Scf00791g02028, Peinf101Scf00038g16005, Peinf101Scf00086g06007, Peinf101Scf00930g15008, Peinf101Scf00981g01038, Peinf101Scf00736g23016, Peinf101Scf00471g18036, Peinf101Scf00750g06044, Peinf101Scf02661g01011, Peinf101Scf01044g04060, Peinf101Scf01605g04010, Peinf101Scf05363g00004, Peinf101Scf00604g05015, Peinf101Scf00500g11022, Peinf101Scf00571g25009, Peinf101Scf02206g05006, Peinf101Scf02591g00040, Peinf101Scf00967g13007,
Peinf101Scf03954g00016, Peinf101Scf00665g10024, Peinf101Scf00564g07018, Peinf101Scf00149g00001, Peinf101Scf00362g06001, Peinf101Scf00149g05037, Peinf101Scf00175g01039, Peinf101Scf01633g04033, Peinf101Scf00187g05018, Peinf101Scf00471g07015, Peinf101Scf00762g10008, Peinf101Scf00490g04001, Peinf101Scf00670g09003, Peinf101Scf01163g03015, Peinf101Scf00618g04004, Peinf101Scf00173g01003, Peinf101Scf01055g06005, Peinf101Scf00865g00001, Peinf101Scf00166g03007, Peinf101Scf00606g10026, Peinf101Scf00413g01023, Peinf101Scf00118g01012, Peinf101Scf00694g01001, Peinf101Scf05587g00004, Peinf101Scf03808g00001,
Peinf101Scf10409g00008, Peinf101Scf01302g01013, Peinf101Scf00962g26062, Peinf101Scf04019g00006, Peinf101Scf02028g00006, Peinf101Scf00872g05014, Peinf101Scf08776g00016, Peinf101Scf00434g05005, Peinf101Scf00218g00010, Peinf101Scf03171g00007, Peinf101Scf01462g01021, Peinf101Scf01565g02019, Peinf101Ctg12605525g00001, Peinf101Scf01556g03030, Peinf101Scf01633g07001, Peinf101Scf00957g01004, Peinf101Scf01202g02003, Peinf101Scf00035t06006, Peinf101Scf02138g01003, Peinf101Scf00887g01022, Peinf101Scf01272g01010, Peinf101Scf01061g04009, Peinf101Scf01892g00007, Peinf101Scf00675g05010, Peinf101Scf00204g04003,
Peinf101Scf01981g00024, Peinf101Scf00101g00015, Peinf101Scf00394g09010, Peinf101Scf00793g01002, Peinf101Scf00665g19001, Peinf101Scf05410g01046, Peinf101Scf01836g08025, Peinf101Scf01957g00011, Peinf101Scf02585g00011, Peinf101Scf00963t00001, Peinf101Scf09386g00003, Peinf101Scf00168t10002, Peinf101Scf00682g01068, Peinf101Scf00540g04024, Peinf101Scf00302g02011, Peinf101Scf01889g10037, Peinf101Scf00192g05011, Peinf101Scf01392g02014, Peinf101Ctg12605221g00001, Peinf101Scf00889g12010, Peinf101Scf02470g00018, Peinf101Scf17728g00003, Peinf101Scf03382g00056, Peinf101Scf01659g00023, Peinf101Scf04311g00026,
Peinf101Scf01568g04009, Peinf101Scf00660g01024, Peinf101Scf00977g00010, Peinf101Scf00234g10010, Peinf101Scf03744g00005, Peinf101Scf05066g00007, Peinf101Scf01452g07018, Peinf101Scf00160g16001, Peinf101Scf04090g00024, Peinf101Scf03526g01023, Peinf101Scf00791g05007, Peinf101Scf00039g23006, Peinf101Scf00598g00043, Peinf101Scf00251g13017, Peinf101Scf00138g01012, Peinf101Scf00192g10048, Peinf101Scf02266g01028, Peinf101Scf03039g06040, Peinf101Scf00889g14045, Peinf101Scf00852g00010, Peinf101Scf03747g01028, Peinf101Scf00123g14012, Peinf101Scf01724g05020, Peinf101Scf00056g14002, Peinf101Scf02115g00029,
Peinf101Scf01401g00008, Peinf101Scf00384g07035, Peinf101Scf00129g02016, Peinf101Scf00814g01016, Peinf101Scf01151g00015, Peinf101Scf07239g00024, Peinf101Scf00217g06022, Peinf101Scf00500g11017, Peinf101Scf04890g00020, Peinf101Scf00077g07006, Peinf101Scf01575g00012, Peinf101Scf01416g02026, Peinf101Scf00879g14004, Peinf101Scf01341g01041, Peinf101Scf00694g06019, Peinf101Scf00457g06017, Peinf101Scf01539g05031, Peinf101Scf00146g12034, Peinf101Scf02593g01047, Peinf101Scf01985g03018, Peinf101Scf01438g00007, Peinf101Scf00060g09028, Peinf101Scf00229g18002, Peinf101Scf00019g17030, Peinf101Scf02757g00029,
Peinf101Scf01914g00003, Peinf101Scf01741g06009, Peinf101Scf00961g04004, Peinf101Scf01226g00006, Peinf101Scf01317g10002, Peinf101Scf00357g08012, Peinf101Scf00049g16056, Peinf101Scf05033g00001, Peinf101Scf00227g01012, Peinf101Scf00336g08023, Peinf101Scf00506g18001, Peinf101Scf00152g00014, Peinf101Scf00035t07001, Peinf101Scf01326t07003, Peinf101Scf03740t00010, Peinf101Scf04353g00010, Peinf101Scf01822g03004, Peinf101Ctg13057409g00001, Peinf101Scf00359g04014, Peinf101Scf01242g05007, Peinf101Scf00947g08015, Peinf101Scf01270g02002, Peinf101Scf00578g01011, Peinf101Scf02312g03020, Peinf101Scf00284g02022,
Peinf101Scf02382g02007, Peinf101Scf00439g01012, Peinf101Scf01294g07058, Peinf101Scf02631g01002, Peinf101Scf00926g00009, Peinf101Scf00652g11003, Peinf101Scf00434g06025, Peinf101Scf00387g01010, Peinf101Scf03171g04043, Peinf101Scf00330g10037, Peinf101Scf00889g10036, Peinf101Scf00256g01013, Peinf101Ctg13370404g00001, Peinf101Scf02223g00019, Peinf101Scf00381g15027, Peinf101Scf00482g07020, Peinf101Scf01027g00002, Peinf101Scf01452g16030, Peinf101Scf00879g01007, Peinf101Scf01503g01022, Peinf101Scf03025g00023, Peinf101Scf01044g03033, Peinf101Scf00168t10001, Peinf101Scf00107g00019, Peinf101Scf00197g11018,
Peinf101Scf02687g00039, Peinf101Scf02242g01004, Peinf101Scf00347g13023, Peinf101Scf01097g02016, Peinf101Scf00256g05002, Peinf101Scf07445g00005, Peinf101Scf00771g07001, Peinf101Scf00428g00016, Peinf101Scf00782g17040, Peinf101Scf00766g00009, Peinf101Scf02217g00010, Peinf101Scf02037g03005, Peinf101Scf00055g19018, Peinf101Scf01145g07001, Peinf101Scf00678g00003, Peinf101Scf01734g05024, Peinf101Scf00146g18044, Peinf101Scf01632g00004, Peinf101Scf00049g11030, Peinf101Scf00091g24002, Peinf101Scf00439g09026, Peinf101Scf02035g00038, Peinf101Scf02382g02031, Peinf101Scf00554g05017, Peinf101Scf01938g02008,
Peinf101Scf01180g06010, Peinf101Scf00195g04005, Peinf101Scf02339g07017, Peinf101Scf00244g19004, Peinf101Scf00129g01021, Peinf101Scf00961g08042, Peinf101Scf00453g00013, Peinf101Ctg13818815g00003, Peinf101Scf00962g07044, Peinf101Scf01161g00012, Peinf101Scf01005g01017, Peinf101Scf01271g07028, Peinf101Scf01123g13007, Peinf101Scf01438g00015, Peinf101Scf00713g11020, Peinf101Scf00856g01008, Peinf101Scf06809g00013, Peinf101Scf06810g00017, Peinf101Scf01254g10017, Peinf101Scf00878g04014, Peinf101Scf00373g12022, Peinf101Scf00618g07002, Peinf101Scf02187g03038, Peinf101Scf00889g06035, Peinf101Scf01164g06015,
Peinf101Scf00835g10023, Peinf101Scf00415g08005, Peinf101Scf01306g01029, Peinf101Scf01327g00003, Peinf101Scf00641t01001, Peinf101Scf01217g00017, Peinf101Scf00495g06009, Peinf101Scf00969g00008, Peinf101Scf00145g05003, Peinf101Scf02199g00009, Peinf101Scf00925g19005, Peinf101Scf00805g01027, Peinf101Scf02272g00044, Peinf101Scf11228g00001, Peinf101Scf00287g10021, Peinf101Scf00159g08021, Peinf101Scf03794g00020, Peinf101Scf00224g07002, Peinf101Scf01171g01002, Peinf101Scf03861g00016, Peinf101Scf01234g09040, Peinf101Scf00141g02012, Peinf101Scf06778g00007, Peinf101Scf05305g00002, Peinf101Scf00556g00005,
Peinf101Scf01097g03013, Peinf101Scf00297g02013, Peinf101Scf00123g10004, Peinf101Scf00500g12016, Peinf101Scf01123g00001, Peinf101Scf00191g21001, Peinf101Scf00594g01025, Peinf101Scf00140g33011, Peinf101Scf01234g07002, Peinf101Scf01008g02002, Peinf101Scf00049g16020, Peinf101Scf01151g00021, Peinf101Scf01047g08006, Peinf101Scf00290g02029, Peinf101Scf02043g00014, Peinf101Scf01533g04042, Peinf101Scf00962g16030, Peinf101Scf00845g00008, Peinf101Scf03954g00001, Peinf101Scf00284g01019, Peinf101Scf02621g01041, Peinf101Scf00019g06018, Peinf101Scf00152g14002, Peinf101Scf02099g01006, Peinf101Scf01192g05052,
Peinf101Scf01047g06008, Peinf101Scf02312g04064, Peinf101Scf00317t02001, Peinf101Scf01468g04042, Peinf101Scf00526g06017, Peinf101Scf00962g22007, Peinf101Scf00101g04013, Peinf101Scf00625g01013, Peinf101Scf00408g00024, Peinf101Scf00647g01008, Peinf101Scf01192g09053, Peinf101Scf01179g00009, Peinf101Scf00254g00014, Peinf101Scf00437g08009, Peinf101Scf07589g00001, Peinf101Scf00670g01010, Peinf101Scf00906g05006, Peinf101Scf01329g05003, Peinf101Scf01317g10024, Peinf101Scf00576g02014, Peinf101Scf00001g00023, Peinf101Scf01556g08012, Peinf101Scf01468g06001, Peinf101Scf04218g02028, Peinf101Scf00146g02007,
Peinf101Ctg13820851g00009, Peinf101Scf02756g00028, Peinf101Scf00586g00015, Peinf101Scf04403g03056, Peinf101Scf00439g02016, Peinf101Scf00487g12003, Peinf101Scf01005g03020, Peinf101Scf00445g05015, Peinf101Scf10361g00009, Peinf101Scf01626g00008, Peinf101Scf00244g00019, Peinf101Scf03301g00021, Peinf101Scf00001g28004, Peinf101Scf00468g02023, Peinf101Scf02239g00012, Peinf101Scf02382g06021, Peinf101Scf06832g00002, Peinf101Scf01836g05028, Peinf101Scf01016g06009, Peinf101Scf01836g10028, Peinf101Scf00876g06026, Peinf101Scf00782g05024, Peinf101Scf01550g01015, Peinf101Scf05146g00012, Peinf101Scf02898g01023,
Peinf101Scf00504g15019, Peinf101Scf00001g08017, Peinf101Scf03074g00068, Peinf101Scf00846g00024, Peinf101Scf00152g12005, Peinf101Scf01174g04004, Peinf101Scf00080g01002, Peinf101Scf00588g00015, Peinf101Scf00936g04013, Peinf101Scf00590g16026, Peinf101Scf01255g01006, Peinf101Scf00962g23018, Peinf101Scf00664g13021, Peinf101Ctg13584446g00001, Peinf101Scf01401g01043, Peinf101Scf00049t06001, Peinf101Scf01633g10032, Peinf101Scf00938g00005, Peinf101Scf00060g01011, Peinf101Scf00421g02006, Peinf101Scf00791g02034, Peinf101Scf00055g02007, Peinf101Scf03915g00023, Peinf101Scf01786g03003, Peinf101Scf01175g05034,
Peinf101Scf01481g00005, Peinf101Scf00906g04002, Peinf101Scf01175g06020, Peinf101Scf00167g04015, Peinf101Scf02770g01013, Peinf101Scf00665g17025, Peinf101Scf01533g01034, Peinf101Scf06199g00016, Peinf101Scf00576g06029, Peinf101Scf01208g01018, Peinf101Scf05193g00014, Peinf101Scf20790g00003, Peinf101Scf00931g05046, Peinf101Scf02089g00005, Peinf101Scf00824g07047, Peinf101Scf01482g08020, Peinf101Scf01203g07004, Peinf101Scf04017g00045, Peinf101Scf00199g01006, Peinf101Scf01633g11062, Peinf101Scf02082g00027, Peinf101Scf01203g09013, Peinf101Scf04403g01014, Peinf101Scf01553g00012, Peinf101Scf00625g09014,
Peinf101Scf00085g21007, Peinf101Scf03005g01001, Peinf101Scf01380g04029, Peinf101Scf00665g08031, Peinf101Scf00553g00017, Peinf101Scf00506g10019, Peinf101Scf01862g04044, Peinf101Scf01974g00010, Peinf101Scf00443g14010, Peinf101Scf02382g07034, Peinf101Scf01482g04039, Peinf101Scf03382g00048, Peinf101Scf10604g00010, Peinf101Scf01317g11023, Peinf101Scf00465g03029, Peinf101Scf00070g01002, Peinf101Scf00835g07014, Peinf101Scf00857g00010, Peinf101Scf06086g00032, Peinf101Scf01226g01048, Peinf101Scf01221g00015, Peinf101Scf01580g06030, Peinf101Scf02602g02043, Peinf101Scf00879g00010, Peinf101Scf02318g11062,
Peinf101Scf05154g00010, Peinf101Scf00091g27006, Peinf101Scf00160g07007, Peinf101Scf00523g02040, Peinf101Scf00056g01005, Peinf101Scf05209g00003, Peinf101Scf00287g10023, Peinf101Scf00303g10004, Peinf101Scf00019g25010, Peinf101Scf04366g00009, Peinf101Scf00888g06041, Peinf101Scf09094g00011, Peinf101Scf00444g10003, Peinf101Scf06610g00026, Peinf101Scf00300g01003, Peinf101Scf00047g04025, Peinf101Scf00318g03004, Peinf101Scf00984g04026, Peinf101Scf00699g01018, Peinf101Scf04888g00012, Peinf101Scf00284g04028, Peinf101Scf00889g13027, Peinf101Scf01734g06053, Peinf101Scf00545g02010, Peinf101Scf00476g05009,
Peinf101Scf00146g01007, Peinf101Scf00782g17021, Peinf101Scf00475g00011
